L-lysine degradation via saccharopine pathway in Maribrevibacterium harenarium

Class: Amino-acid degradation. Proteins placed by automatic annotation (unreviewed entries).

Sub-pathway: glutaryl-CoA from L-lysine
Step 6 of 6: dihydrolipoyllysine-residue succinyltransferase (EC 2.3.1.61). Genes: odhB (FJM67_12730, A0A501WHP7)
  N(6)-[(R)-dihydrolipoyl]-L-lysyl-[protein] + succinyl-CoA = N(6)-[(R)-S(8)-succinyldihydrolipoyl]-L-lysyl-[protein] + CoA [RHEA:15213]
